Pathway: Propanoate metabolism - Natronomonas halophila
KEGG pathway nho00640
Organism: Natronomonas halophila (Prokaryotes > Archaea > Methanobacteriota > Natronomonas)
Projected from a reference pathway through KEGG orthologs, so not all of it need apply to this organism.
Class: Metabolism > Carbohydrate metabolism

[Propanoyl-CoA metabolism, propanoyl-CoA => succinyl-CoA (module M00741, complete in this genome)]
1. Propanoyl-CoA => (S)-Methylmalonyl-CoA. ATP + Propanoyl-CoA + HCO3- <=> ADP + Orthophosphate + (S)-Methylmalonyl-CoA (R01859, EC 6.4.1.3). Catalysed by acetyl-CoA/propionyl-CoA/long-chain acyl-CoA carboxylase, biotin carboxylase, biotin carboxyl carrier protein: HWV23_03480, HWV23_00385; acetyl-CoA/propionyl-CoA carboxylase carboxyl transferase subunit: HWV23_03490; acetyl-CoA/propionyl-CoA carboxylase, PccX subunit: HWV23_03485.
2. (S)-Methylmalonyl-CoA <=> (R)-Methylmalonyl-CoA. (R)-Methylmalonyl-CoA <=> (S)-Methylmalonyl-CoA (R02765, EC 5.1.99.1). Catalysed by methylmalonyl-CoA/ethylmalonyl-CoA epimerase: mce (HWV23_12745), HWV23_00340.
3. (R)-Methylmalonyl-CoA <=> Succinyl-CoA (R00833, EC 5.4.99.2). Catalysed by methylmalonyl-CoA mutase, N-terminal domain: HWV23_05310, HWV23_12750; methylmalonyl-CoA mutase, C-terminal domain: HWV23_05070.

[Further reactions]
Propanoyl-CoA <=> Propenoyl-CoA. Electron-transferring flavoprotein + Propanoyl-CoA <=> Reduced electron-transferring flavoprotein + Propenoyl-CoA (R04432, EC 1.3.8.1). Catalysed by butyryl-CoA dehydrogenase: HWV23_03765, HWV23_00740.
2-Methylcitrate => (Z)-But-2-ene-1,2,3-tricarboxylate. 2-Methylcitrate <=> (Z)-But-2-ene-1,2,3-tricarboxylate + H2O (R04424, EC 4.2.1.79). Catalysed by 2-methylcitrate dehydratase: HWV23_00505.
Propanoyl-CoA <=> Propionyladenylate. Propionyladenylate + CoA <=> AMP + Propanoyl-CoA (R00926, EC 6.2.1.1). Catalysed by acetyl-CoA synthetase: acs (HWV23_10085), acs (HWV23_10095), HWV23_11590, HWV23_12810, HWV23_00330, HWV23_00395, HWV23_00425.
Propionyladenylate <=> Propanoate. ATP + Propanoate <=> Diphosphate + Propionyladenylate (R01354, EC 6.2.1.1). Catalysed by acetyl-CoA synthetase: acs, HWV23_11590, HWV23_12810, HWV23_00330, HWV23_00395, HWV23_00425.
Propanoyl-CoA => 2-Oxobutanoate. 2 Oxidized ferredoxin + 2-Oxobutanoate + CoA <=> 2 Reduced ferredoxin + Propanoyl-CoA + CO2 + 2 H+ (R01199, EC 1.2.7.1). Catalysed by pyruvate ferredoxin oxidoreductase alpha subunit: HWV23_04715; pyruvate ferredoxin oxidoreductase beta subunit: HWV23_04710.
Enzyme N6-(dihydrolipoyl)lysine => Enzyme N6-(lipoyl)lysine. Enzyme N6-(dihydrolipoyl)lysine + NAD+ <=> Enzyme N6-(lipoyl)lysine + NADH + H+ (R07618, EC 1.8.1.4). Catalysed by dihydrolipoyl dehydrogenase: lpdA (HWV23_09575).
Propanoate <=> Propanoyl-CoA. Acetyl-CoA + Propanoate <=> Acetate + Propanoyl-CoA (R00928, EC 2.8.3.1). Catalysed by propionate CoA-transferase: HWV23_14405.
beta-Alanine <=> 3-Oxopropanoate. beta-Alanine + 2-Oxoglutarate <=> 3-Oxopropanoate + L-Glutamate (R00908, EC 2.6.1.19). Catalysed by 4-aminobutyrate aminotransferase: HWV23_00905.
Acetyl-CoA => Malonyl-CoA. ATP + Acetyl-CoA + HCO3- <=> ADP + Orthophosphate + Malonyl-CoA (R00742, EC 6.4.1.2). Catalysed by acetyl-CoA/propionyl-CoA/long-chain acyl-CoA carboxylase, biotin carboxylase, biotin carboxyl carrier protein: HWV23_03480, HWV23_00385; acetyl-CoA/propionyl-CoA carboxylase carboxyl transferase subunit: HWV23_03490; acetyl-CoA/propionyl-CoA carboxylase, PccX subunit: HWV23_03485.
Succinate <=> Succinyl-CoA. ATP + Succinate + CoA <=> ADP + Orthophosphate + Succinyl-CoA (R00405, EC 6.2.1.5). Catalysed by succinyl-CoA synthetase alpha subunit: sucD (HWV23_03510); succinyl-CoA synthetase beta subunit: sucC (HWV23_03505).
(S)-Lactate <=> Lactoyl-CoA. Lactoyl-CoA + Propanoate <=> (S)-Lactate + Propanoyl-CoA (R01449, EC 2.8.3.1). Catalysed by propionate CoA-transferase: HWV23_14405.

[Compounds on the reference map, across all species]
Acetyl-CoA; Succinate; Thiamin diphosphate; Malonyl-CoA; Succinyl-CoA; beta-Alanine; Propanoyl-CoA; 2-Oxobutanoate; Glycerone phosphate; Propanoate; (S)-Lactate; 3-Oxopropanoate; (S)-Lactaldehyde; Propanal; Acrylic acid; Methylglyoxal; Propane-1,2-diol; (S)-Methylmalonyl-CoA; Propynoate; Lactoyl-CoA; Propenoyl-CoA; 3-Hydroxypropanoate; (R)-Methylmalonyl-CoA; Methylmalonate; 2-Methylcitrate; beta-Alanyl-CoA; Propanoyl phosphate; (Z)-But-2-ene-1,2,3-tricarboxylate; (2S,3R)-3-Hydroxybutane-1,2,3-tricarboxylate; Hydroxyacetone; 3-Hydroxypropionyl-CoA; Propane-1-ol; Propionyladenylate; 2-Hydroxybutanoic acid; 3-Oxopropionyl-CoA; (S)-Methylmalonate semialdehyde; Enzyme N6-(lipoyl)lysine; Enzyme N6-(dihydrolipoyl)lysine; 2-(alpha-Hydroxypropyl)thiamine diphosphate; Enzyme N6-(S-propyldihydrolipoyl)lysine; 2-Methyl-trans-aconitate

[Modules complete in this genome]
Propanoyl-CoA metabolism, propanoyl-CoA => succinyl-CoA (M00741)
Methylcitrate cycle (M00982)

[Related pathways]
Glycolysis / Gluconeogenesis; Citrate cycle (TCA cycle); Glycine, serine and threonine metabolism; Cysteine and methionine metabolism; Valine, leucine and isoleucine degradation; beta-Alanine metabolism; Pyruvate metabolism; C5-Branched dibasic acid metabolism; Pantothenate and CoA biosynthesis
